Protoporphyrin-IX biosynthesis in Noviherbaspirillum humi

Class: Porphyrin-containing compound metabolism. Proteins placed by automatic annotation (unreviewed entries).

Sub-pathway: 5-aminolevulinate from L-glutamyl-tRNA(Glu)
Step 1 of 2: glutamyl-tRNA reductase (EC 1.2.1.70). Genes: hemA (SAMN06265795_11240, A0A239JA81)
  (S)-4-amino-5-oxopentanoate + tRNA(Glu) + NADP(+) = L-glutamyl-tRNA(Glu) + NADPH + H(+) [RHEA:12344]
Step 2 of 2: glutamate-1-semialdehyde 2,1-aminomutase (EC 5.4.3.8). Genes: hemL (SAMN06265795_101626, A0A239CUK0)
  (S)-4-amino-5-oxopentanoate = 5-aminolevulinate [RHEA:14265]

Sub-pathway: coproporphyrinogen-III from 5-aminolevulinate
Step 1 of 4: porphobilinogen synthase (EC 4.2.1.24). Genes: SAMN06265795_112131 (A0A239JG88)
  2 5-aminolevulinate = porphobilinogen + 2 H2O + H(+) [RHEA:24064]
Step 2 of 4: hydroxymethylbilane synthase (EC 2.5.1.61). Genes: hemC (SAMN06265795_105183, A0A239GT98)
  4 porphobilinogen + H2O = hydroxymethylbilane + 4 NH4(+) [RHEA:13185]
Step 3 of 4: uroporphyrinogen-III synthase (EC 4.2.1.75). Genes: SAMN06265795_105184 (A0A239GU15)
  hydroxymethylbilane = uroporphyrinogen III + H2O [RHEA:18965]
Step 4 of 4: uroporphyrinogen decarboxylase (EC 4.1.1.37). Genes: hemE (SAMN06265795_101145, A0A239BY99)
  uroporphyrinogen III + 4 H(+) = coproporphyrinogen III + 4 CO2 [RHEA:19865]

Sub-pathway: protoporphyrinogen-IX from coproporphyrinogen-III (AdoMet route)
Step 1 of 1: coproporphyrinogen dehydrogenase (EC 1.3.98.3). Genes: SAMN06265795_110114 (A0A239IST0)
  coproporphyrinogen III + 2 S-adenosyl-L-methionine = protoporphyrinogen IX + 2 5'-deoxyadenosine + 2 L-methionine + 2 CO2 [RHEA:15425]

Sub-pathway: protoporphyrinogen-IX from coproporphyrinogen-III (O2 route)
Step 1 of 1: coproporphyrinogen oxidase (EC 1.3.3.3). Genes: hemF (SAMN06265795_102597, A0A239EBK2)
  coproporphyrinogen III + O2 + 2 H(+) = protoporphyrinogen IX + 2 CO2 + 2 H2O [RHEA:18257]

Sub-pathway: protoporphyrin-IX from protoporphyrinogen-IX
Step 1 of 1. Genes: SAMN06265795_102539 (A0A239E7K2)
  protoporphyrinogen IX + 3 A = protoporphyrin IX + 3 AH2 [RHEA:62000]
